A KEGG organism pathway
Organism: Rathayibacter festucae (Prokaryotes > Bacteria > Actinomycetota > Rathayibacter)
The steps and any description are KEGG's general ones. This genome's genes are matched to them by orthology.

Reaction sequence 1
1) Pyruvate + Thiamin diphosphate => 2-(alpha-Hydroxyethyl)thiamine diphosphate. Pyruvate + Thiamin diphosphate <=> 2-(alpha-Hydroxyethyl)thiamine diphosphate + CO2 (R00014, EC 1.2.4.1). Catalysed by pyruvate dehydrogenase E1 component: aceE (C1I64_04265).
2) 2-(alpha-Hydroxyethyl)thiamine diphosphate + Enzyme N6-(lipoyl)lysine <=> [Dihydrolipoyllysine-residue acetyltransferase] S-acetyldihydrolipoyllysine + Thiamin diphosphate (R03270, EC 1.2.4.1). Catalysed by pyruvate dehydrogenase E1 component: aceE.
3) [Dihydrolipoyllysine-residue acetyltransferase] S-acetyldihydrolipoyllysine <=> Acetyl-CoA + Enzyme N6-(dihydrolipoyl)lysine. Acetyl-CoA + Enzyme N6-(dihydrolipoyl)lysine <=> CoA + [Dihydrolipoyllysine-residue acetyltransferase] S-acetyldihydrolipoyllysine (R02569, EC 2.3.1.12). Catalysed by pyruvate dehydrogenase E2 component (dihydrolipoyllysine-residue acetyltransferase): sucB (C1I64_05585).
Alternative to steps 1-3: Pyruvate => Acetyl-CoA. Pyruvate + CoA + NAD+ <=> Acetyl-CoA + CO2 + NADH + H+ (R00209, EC 1.2.1.104). Catalysed by pyruvate dehydrogenase E1 component: aceE; dihydrolipoyl dehydrogenase: lpdA (C1I64_05590), lpdA (C1I64_15755); pyruvate dehydrogenase E2 component (dihydrolipoyllysine-residue acetyltransferase): sucB.
4) Enzyme N6-(dihydrolipoyl)lysine <=> Enzyme N6-(lipoyl)lysine. Enzyme N6-(dihydrolipoyl)lysine + NAD+ <=> Enzyme N6-(lipoyl)lysine + NADH + H+ (R07618, EC 1.8.1.4). Catalysed by dihydrolipoyl dehydrogenase: lpdA.

Reaction sequence 2
1) Acetyl-CoA <=> Acetyl phosphate. Acetyl-CoA + Orthophosphate <=> CoA + Acetyl phosphate (R00230, EC 2.3.1.8). Catalysed by phosphate acetyltransferase: C1I64_11530.
2) Acetyl phosphate <=> Acetate. ATP + Acetate <=> ADP + Acetyl phosphate (R00315, EC 2.7.2.1). Catalysed by acetate kinase: C1I64_11525.

Reaction sequence 3
1) Phosphoenolpyruvate + CO2 => Oxaloacetate. Orthophosphate + Oxaloacetate <=> H2O + Phosphoenolpyruvate + CO2 (R00345, EC 4.1.1.31). Catalysed by phosphoenolpyruvate carboxylase: C1I64_09015.
2) Oxaloacetate <=> (S)-Malate. (S)-Malate + NAD+ <=> Oxaloacetate + NADH + H+ (R00342, EC 1.1.1.37). Catalysed by malate dehydrogenase: C1I64_13760.

Further reactions
Phosphoenolpyruvate => Pyruvate. ATP + Pyruvate <=> ADP + Phosphoenolpyruvate (R00200, EC 2.7.1.40). Catalysed by pyruvate kinase: pyk (C1I64_08265).
Acetate <=> Acetyl adenylate. ATP + Acetate <=> Diphosphate + Acetyl adenylate (R00316, EC 6.2.1.1). Catalysed by acetyl-CoA synthetase: acs (C1I64_11400), C1I64_17600, acs (C1I64_15780).
Acetyl adenylate <=> Acetyl-CoA. Acetyl adenylate + CoA <=> AMP + Acetyl-CoA (R00236, EC 6.2.1.1). Catalysed by acetyl-CoA synthetase: acs, C1I64_17600.
Acetyl-CoA => Acetoacetyl-CoA. 2 Acetyl-CoA <=> CoA + Acetoacetyl-CoA (R00238, EC 2.3.1.9). Catalysed by acetyl-CoA C-acetyltransferase: C1I64_01940.
Pyruvate => Acetate. Pyruvate + Ubiquinone + H2O <=> Acetate + Ubiquinol + CO2 (R03145, EC 1.2.5.1). Catalysed by pyruvate dehydrogenase (quinone): C1I64_19190.
Acetyl-CoA => Malonyl-CoA. ATP + Acetyl-CoA + HCO3- <=> ADP + Orthophosphate + Malonyl-CoA (R00742, EC 6.4.1.2). Catalysed by acetyl-CoA/propionyl-CoA/long-chain acyl-CoA carboxylase, biotin carboxylase, biotin carboxyl carrier protein: C1I64_02270.
Acetyl-CoA => alpha-Isopropylmalate. alpha-Isopropylmalate + CoA <=> Acetyl-CoA + 3-Methyl-2-oxobutanoic acid + H2O (R01213, EC 2.3.3.13). Catalysed by 2-isopropylmalate synthase: leuA (C1I64_04055).
Phosphoenolpyruvate => Pyruvate. Nucleoside triphosphate + Pyruvate <=> NDP + Phosphoenolpyruvate (R02320, EC 2.7.1.40). Catalysed by pyruvate kinase: pyk.
Oxaloacetate <=> Phosphoenolpyruvate. GTP + Oxaloacetate <=> GDP + Phosphoenolpyruvate + CO2 (R00431, EC 4.1.1.32). Catalysed by phosphoenolpyruvate carboxykinase (GTP): C1I64_02015.
Oxaloacetate <=> Phosphoenolpyruvate. ITP + Oxaloacetate <=> IDP + Phosphoenolpyruvate + CO2 (R00726, EC 4.1.1.32). Catalysed by phosphoenolpyruvate carboxykinase (GTP): C1I64_02015.
(S)-Malate <=> Fumarate. (S)-Malate <=> Fumarate + H2O (R01082, EC 4.2.1.2). Catalysed by fumarate hydratase, class II: aspA (C1I64_02865).
(S)-Malate <=> Oxaloacetate. (S)-Malate + FAD <=> Oxaloacetate + FADH2 (R01257, EC 1.1.5.4). Catalysed by malate dehydrogenase (quinone): C1I64_11470.
(S)-Lactate => Pyruvate. (S)-Lactate + 2 Ferricytochrome c <=> Pyruvate + 2 Ferrocytochrome c + 2 H+ (R00196, EC 1.1.2.3). Catalysed by L-lactate dehydrogenase (cytochrome): C1I64_14240.
Ethanol <=> Acetaldehyde. Ethanol + NADP+ <=> Acetaldehyde + NADPH + H+ (R00746, EC 1.1.1.2). Catalysed by alcohol dehydrogenase (NADP+): C1I64_14640; alcohol dehydrogenase (NADP+): C1I64_01315, C1I64_18515.
Acetaldehyde <=> Acetate. Acetaldehyde + NADP+ + H2O <=> Acetate + NADPH + H+ (R00711, EC 1.2.1.-). Catalysed by aldehyde dehydrogenase: C1I64_12745.
Ethanol <=> Acetaldehyde. Ethanol + NAD+ <=> Acetaldehyde + NADH + H+ (R00754, EC 1.1.1.1). Catalysed by alcohol dehydrogenase, propanol-preferring: C1I64_18265.

This pathway is Pyruvate metabolism - Rathayibacter festucae.
KEGG pathway rfs00620
Class: Metabolism > Carbohydrate metabolism

Modules complete in this genome
Phosphate acetyltransferase-acetate kinase pathway, acetyl-CoA => acetate (M00579)
CAM (Crassulacean acid metabolism), dark (M00168)
Pyruvate oxidation, pyruvate => acetyl-CoA (M00307)
